Organism: Cohnella abietis. Proteins placed by automatic annotation (unreviewed entries).

Sub-pathway: D-alanine from L-alanine
Step 1 of 1: alanine racemase (EC 5.1.1.1). Genes: dal (KCTCHS21_12640, A0A3T1D1I2), KCTCHS21_36180 (A0A3T1D831)
  L-alanine = D-alanine [RHEA:20249]

Pathway: D-alanine biosynthesis (amino-acid biosynthesis) in Cohnella abietis.
